# One carbon pool by folate - Xanthobacter versatilis
KEGG pathway xau00670
Organism: Xanthobacter versatilis (Prokaryotes > Bacteria > Alphaproteobacteria > Xanthobacter)
Genes are placed on KEGG's reference pathway by orthology. The organism may not use every step.
Class: Metabolism > Metabolism of cofactors and vitamins

C1-unit interconversion, prokaryotes (module M00140, complete in this genome)
1. Tetrahydrofolate <=> 5,10-Methylenetetrahydrofolate. 5,10-Methylenetetrahydrofolate + Glycine + H2O <=> Tetrahydrofolate + L-Serine (R00945, EC 2.1.2.1). Catalysed by glycine hydroxymethyltransferase: Xaut_0870, Xaut_4276.
2. 5,10-Methylenetetrahydrofolate <=> 5,10-Methenyltetrahydrofolate. 5,10-Methylenetetrahydrofolate + NADP+ <=> 5,10-Methenyltetrahydrofolate + NADPH (R01220, EC 1.5.1.5). Catalysed by methylenetetrahydrofolate dehydrogenase (NADP+) / methenyltetrahydrofolate cyclohydrolase: Xaut_4086.
3. 5,10-Methenyltetrahydrofolate <=> 10-Formyltetrahydrofolate. 5,10-Methenyltetrahydrofolate + H2O <=> 10-Formyltetrahydrofolate + H+ (R01655, EC 3.5.4.9). Catalysed by methylenetetrahydrofolate dehydrogenase (NADP+) / methenyltetrahydrofolate cyclohydrolase: Xaut_4086.
4. 10-Formyltetrahydrofolate <=> Tetrahydrofolate. Tetrahydrofolate + Formate + ATP <=> ADP + Orthophosphate + 10-Formyltetrahydrofolate (R00943, EC 6.3.4.3). Catalysed by formate--tetrahydrofolate ligase: Xaut_1383.

Methionine degradation (module M00035, partly present)
1. L-Methionine => S-Adenosyl-L-methionine. Orthophosphate + Diphosphate + S-Adenosyl-L-methionine <=> ATP + L-Methionine + H2O (R00177, EC 2.5.1.6). Catalysed by S-adenosylmethionine synthetase: Xaut_1816.
2. S-Adenosyl-L-methionine => S-Adenosyl-L-homocysteine. S-Adenosyl-L-methionine + DNA cytosine <=> S-Adenosyl-L-homocysteine + 5-Methylcytosine in DNA (R04858, EC 2.1.1.37). Catalysed by DNA (cytosine-5)-methyltransferase 1: Xaut_3699.
3. S-Adenosyl-L-homocysteine => L-Homocysteine. S-Adenosyl-L-homocysteine + H2O <=> Adenosine + L-Homocysteine (R00192, EC 3.13.2.1). Catalysed by adenosylhomocysteinase: Xaut_0186.
4. L-Serine + L-Homocysteine => L-Cystathionine. Reaction R01290. No gene is listed for this step.

Further reactions
  5-Methyltetrahydrofolate <=> Tetrahydrofolate. 5-Methyltetrahydrofolate + L-Homocysteine <=> Tetrahydrofolate + L-Methionine (R00946, EC 2.1.1.13). Catalysed by 5-methyltetrahydrofolate--homocysteine methyltransferase: Xaut_2832.
  Tetrahydrofolate <=> 5,10-Methylenetetrahydrofolate. [Protein]-S8-aminomethyldihydrolipoyllysine + Tetrahydrofolate <=> Dihydrolipoylprotein + 5,10-Methylenetetrahydrofolate + Ammonia (R04125, EC 2.1.2.10). Catalysed by glycine cleavage system T protein (aminomethyltransferase): Xaut_2201, Xaut_3187.
  5,10-Methylenetetrahydrofolate <=> Dihydrofolate. dUMP + 5,10-Methylenetetrahydrofolate <=> Dihydrofolate + dTMP (R02101, EC 2.1.1.45). Catalysed by thymidylate synthase: Xaut_3514.
  Dihydrofolate <=> Tetrahydrofolate. Tetrahydrofolate + NAD+ <=> Dihydrofolate + NADH + H+ (R00936, EC 1.5.1.3). Catalysed by dihydrofolate reductase: Xaut_1420.
  Dihydrofolate <=> Tetrahydrofolate. Tetrahydrofolate + NADP+ <=> Dihydrofolate + NADPH + H+ (R00939, EC 1.5.1.3). Catalysed by dihydrofolate reductase: Xaut_1420.
  5,10-Methylenetetrahydrofolate => 5-Methyltetrahydrofolate. 5-Methyltetrahydrofolate + NAD+ <=> 5,10-Methylenetetrahydrofolate + NADH + H+ (R07168, EC 1.5.1.54). Catalysed by methylenetetrahydrofolate reductase (NADH): Xaut_2831.
  5,10-Methenyltetrahydrofolate => Folinic acid. Folinic acid <=> 5,10-Methenyltetrahydrofolate + H2O (R02300, EC 2.1.2.10). Catalysed by glycine cleavage system T protein (aminomethyltransferase): Xaut_2201, Xaut_3187.
  Folinic acid => 5,10-Methenyltetrahydrofolate. ATP + Folinic acid + H+ <=> ADP + Orthophosphate + 5,10-Methenyltetrahydrofolate (R02301, EC 6.3.3.2). Catalysed by 5-formyltetrahydrofolate cyclo-ligase: Xaut_3060, Xaut_5028.
  5,10-Methenyltetrahydrofolate => Tetrahydrofolate. 5'-Phosphoribosylglycinamide + 5,10-Methenyltetrahydrofolate + H2O <=> 5'-Phosphoribosyl-N-formylglycinamide + Tetrahydrofolate (R04326, EC 2.1.2.2). Catalysed by phosphoribosylglycinamide formyltransferase 1: Xaut_2324.
  10-Formyltetrahydrofolate => Tetrahydrofolate. 10-Formyltetrahydrofolate + H2O <=> Formate + Tetrahydrofolate (R00944, EC 3.5.1.10). Catalysed by formyltetrahydrofolate deformylase: Xaut_4704.
  10-Formyltetrahydrofolate <=> Tetrahydrofolate. 10-Formyltetrahydrofolate + 5'-Phosphoribosylglycinamide <=> Tetrahydrofolate + 5'-Phosphoribosyl-N-formylglycinamide (R04325, EC 2.1.2.2). Catalysed by phosphoribosylglycinamide formyltransferase 1: Xaut_2324.
  10-Formyltetrahydrofolate <=> Tetrahydrofolate. 10-Formyltetrahydrofolate + 1-(5'-Phosphoribosyl)-5-amino-4-imidazolecarboxamide <=> Tetrahydrofolate + 1-(5'-Phosphoribosyl)-5-formamido-4-imidazolecarboxamide (R04560, EC 2.1.2.3). Catalysed by phosphoribosylaminoimidazolecarboxamide formyltransferase / IMP cyclohydrolase: Xaut_1732.
  Folate => Tetrahydrofolate. Tetrahydrofolate + 2 NAD+ <=> Folate + 2 NADH + 2 H+ (R00937, EC 1.5.1.3). Catalysed by dihydrofolate reductase: Xaut_1420.
  Folate => Tetrahydrofolate. Tetrahydrofolate + 2 NADP+ <=> Folate + 2 NADPH + 2 H+ (R00940, EC 1.5.1.3). Catalysed by dihydrofolate reductase: Xaut_1420.
  Folate <=> Dihydrofolate. Dihydrofolate + NAD+ <=> Folate + NADH + H+ (R02235, EC 1.5.1.3). Catalysed by dihydrofolate reductase: Xaut_1420.
  Folate <=> Dihydrofolate. Dihydrofolate + NADP+ <=> Folate + NADPH + H+ (R02236, EC 1.5.1.3). Catalysed by dihydrofolate reductase: Xaut_1420.

Other genes on the map
  Xaut_2198: Glycine dehydrogenase (decarboxylating) [K00282; EC 1.4.4.2]
  Xaut_2197: Glycine dehydrogenase (decarboxylating) [K00283; EC 1.4.4.2]
  Xaut_0159: dihydrolipoamide dehydrogenase [K00382; EC 1.8.1.4]
  Xaut_3894: dihydrolipoamide dehydrogenase [K00382; EC 1.8.1.4]
  Xaut_2200: glycine cleavage system H protein [K02437]

Modules complete in this genome
  C1-unit interconversion, prokaryotes (M00140)
  Glycine cleavage system (M00621)
